Histidine metabolism in Pseudomonas flexibilis JCM 14085
Subsystem of EMBL GEMs Pseudomonas flexibilis JCM 14085, a genome-scale metabolic model of Pseudomonas flexibilis JCM 14085. It holds 10 reactions and 12 genes.
The model file names no subsystems; reactions are grouped by the subsystem or pathway that their identifiers have in BiGG, VMH, KEGG or MetaCyc, so a group may be only a fragment of its pathway.

1. Phosphoribosylpyrophosphate synthetase, EC 2.7.6.1
   ATP + Alpha-D-Ribose 5-phosphate ⇌ AMP + H+ + 5-Phospho-alpha-D-ribose 1-diphosphate  (cytosol)
   Genes: WP_027591208.1 or WP_039607006.1

2. ATP phosphoribosyltransferase, EC 2.4.2.17
   ATP + 5-Phospho-alpha-D-ribose 1-diphosphate → Diphosphate + 1-(5-Phosphoribosyl)-ATP  (cytosol)
   Genes: WP_027591445.1

3. Phosphoribosyl-ATP pyrophosphatase, EC 3.6.1.31
   H2O + 1-(5-Phosphoribosyl)-ATP → H+ + Diphosphate + 1-(5-Phosphoribosyl)-AMP  (cytosol)
   Genes: WP_027590013.1

4. Phosphoribosyl-AMP cyclohydrolase, EC 3.5.4.19
   H2O + 1-(5-Phosphoribosyl)-AMP → 1-(5-Phosphoribosyl)-5-[(5-phosphoribosylamino)methylideneamino]imidazole-4-carboxamide  (cytosol)
   Genes: WP_027590014.1

5. 1-(5-phosphoribosyl)-5-[(5-phosphoribosylamino)methylideneamino)imidazole-4-carboxamide isomerase, EC 5.3.1.16
   1-(5-Phosphoribosyl)-5-[(5-phosphoribosylamino)methylideneamino]imidazole-4-carboxamide ⇌ 5-[(5-phospho-1-deoxyribulos-1-ylamino)methylideneamino]-1-(5-phosphoribosyl)imidazole-4-carboxamide  (cytosol)
   Genes: WP_027589343.1

6. Imidazole-glycerol-3-phosphate synthase, EC 4.1.3.-
   L-Glutamine + 5-[(5-phospho-1-deoxyribulos-1-ylamino)methylideneamino]-1-(5-phosphoribosyl)imidazole-4-carboxamide → 5-Amino-1-(5-Phospho-D-ribosyl)imidazole-4-carboxamide + D-erythro-1-(Imidazol-4-yl)glycerol 3-phosphate + L-Glutamate + H+  (cytosol)
   Genes: WP_027589345.1 and WP_039607208.1

7. Imidazoleglycerol-phosphate dehydratase, EC 4.2.1.19
   D-erythro-1-(Imidazol-4-yl)glycerol 3-phosphate → H2O + 3-(Imidazol-4-yl)-2-oxopropyl phosphate  (cytosol)
   Genes: WP_039607207.1

8. Histidinol-phosphate transaminase, EC 2.6.1.9
   L-Glutamate + 3-(Imidazol-4-yl)-2-oxopropyl phosphate → 2-Oxoglutarate + L-Histidinol phosphate  (cytosol)
   Genes: WP_039606473.1

9. Histidinol-phosphatase, EC 3.1.3.15
   H2O + L-Histidinol phosphate → L-Histidinol + Phosphate  (cytosol)
   Genes: WP_039562287.1

10. Histidinol dehydrogenase, EC 1.1.1.23
   H2O + L-Histidinol + 2 NAD+ → 3 H+ + L-Histidine + 2 NADH  (cytosol)
   Genes: WP_027591444.1

Genes: WP_027591445.1, WP_027591444.1, WP_039562287.1, WP_039606473.1, WP_027589345.1, WP_039607208.1, WP_039607207.1, WP_027590014.1, WP_027590013.1, WP_027589343.1, WP_027591208.1, WP_039607006.1